# Ascorbate and aldarate metabolism - Pantoea allii
KEGG pathway palt00053
Organism: Pantoea allii (Prokaryotes > Bacteria > Enterobacteria > Pantoea)
The steps and any description are KEGG's general ones. This genome's genes are matched to them by orthology.
Only part of this genome's gene assignments is listed here.
Class: Metabolism > Carbohydrate metabolism

Reactions
3-Dehydro-L-gulonate 6-phosphate => L-Xylulose 5-phosphate. 3-Dehydro-L-gulonate 6-phosphate + H+ <=> L-Xylulose 5-phosphate + CO2 (R07125, EC 4.1.1.85). Catalysed by 3-dehydro-L-gulonate-6-phosphate decarboxylase: ulaD (ACRPH8_20125).
L-Ribulose 5-phosphate <=> D-Xylulose 5-phosphate (R05850, EC 5.1.3.4). Catalysed by L-ribulose-5-phosphate 4-epimerase: araD (ACRPH8_10280), araD (ACRPH8_20135).
5-Dehydro-4-deoxy-D-glucarate <=> 2-Hydroxy-3-oxopropanoate + Pyruvate. 5-Dehydro-4-deoxy-D-glucarate <=> Pyruvate + 2-Hydroxy-3-oxopropanoate (R02754, EC 4.1.2.20). Catalysed by 2-dehydro-3-deoxyglucarate aldolase: garL (ACRPH8_04860).
2-Hydroxy-3-oxopropanoate + Pyruvate <=> 2-Dehydro-3-deoxy-D-glucarate (R03277, EC 4.1.2.20). Catalysed by 2-dehydro-3-deoxyglucarate aldolase: garL.
D-Galactarate <=> 5-Dehydro-4-deoxy-D-glucarate. D-Galactarate <=> 5-Dehydro-4-deoxy-D-glucarate + H2O (R05608, EC 4.2.1.42). Catalysed by galactarate dehydratase: garD (ACRPH8_04840).
